Organism: Arabidopsis thaliana
Source: MapMan bin assignment (MapMan store resource 532)

Genes assigned to this bin (1):
- EMB1075 (Pyridoxal phosphate (PLP)-dependent transferases superfamily protein)

MapMan bin: Lipid metabolism > glycerolipid metabolism > phosphatidylethanolamine biosynthesis > CDP-ethanolamine pathway > serine decarboxylase
Identifier: 5.2.4.1.1
Parent bin: Lipid metabolism > glycerolipid metabolism > phosphatidylethanolamine biosynthesis > CDP-ethanolamine pathway
